Glutamate metabolism in Collinsella aerofaciens ERR2230140
Subsystem of AGORA2 Collinsella aerofaciens ERR2230140, a genome-scale metabolic model of Collinsella aerofaciens ERR2230140, version 2.01. It holds 5 reactions and 10 genes.

1. glutamate racemase (GLUR), EC 5.1.1.3
   D-Glutamate <=> L-glutamate  (cytosol)
   Genes: ERR2230140.contigs.RAST.CDS.574
   MetaNetX MNXR31606

2. Glutamine Synthetase (GLNS), EC 6.3.1.2
   ATP + L-glutamate + Ammonium => ADP + L-glutamine + H+ + phosphate  (cytosol)
   Genes: ERR2230140.contigs.RAST.CDS.1318 or ERR2230140.contigs.RAST.CDS.1268
   Rhea 16172; KEGG R00253; MetaNetX MNXR100024

3. glutaminase (GLUN), EC 1.4.1.13, 1.4.7.1, 3.5.1.2, 3.5.1.38, 4.3.3.6, 6.3.4.2, 6.3.5.2, 6.3.5.4, 6.3.5.5
   L-glutamine + H2O => L-glutamate + Ammonium  (cytosol)
   Genes: ERR2230140.contigs.RAST.CDS.288
   Rhea 15892; KEGG R00256; MetaNetX MNXR100030

4. glutamate dehydrogenase (NADP) (GLUDy), EC 1.4.1.4
   L-glutamate + H2O + NADP+ <=> 2-Oxoglutarate + H+ + NADPH + Ammonium  (cytosol)
   Genes: ERR2230140.contigs.RAST.CDS.1718
   MetaNetX MNXR82980

5. L-Glutamate:NADP+ oxidoreductase (transaminating) (GLUOX), EC 1.4.1.13
   2 L-glutamate + NADP+ <=> 2-Oxoglutarate + L-glutamine + H+ + NADPH  (cytosol)
   Genes: ERR2230140.contigs.RAST.CDS.623 and (ERR2230140.contigs.RAST.CDS.1227 or ERR2230140.contigs.RAST.CDS.622 or ERR2230140.contigs.RAST.CDS.1257 or ERR2230140.contigs.RAST.CDS.1572)
   MetaNetX MNXR31609